One subsystem of EMBL GEMs Cloacibacillus porcorum CL 84, a genome-scale metabolic model of Cloacibacillus porcorum CL 84: 60 reactions and 78 genes.
The model file names no subsystems; reactions are grouped by the subsystem or pathway that their identifiers have in BiGG, VMH, KEGG or MetaCyc, so a group may be only a fragment of its pathway.

reaction | equation | compartment | EC | gene rule | PMID
2 Phosphoglycolate transport inout via proton symport | H+ [extracellular space] + 2-Phosphoglycolate [extracellular space] <=> 2-Phosphoglycolate [cytosol] + H+ [cytosol] | several | - | - | -
3  CMP transport in via proton symport | 3'-cmp [extracellular space] + H+ [extracellular space] <=> H+ [cytosol] + 3'-cmp [cytosol] | several | - | - | -
L arabinitol transport via passive diffusion | L Arabinitol [extracellular space] <=> L Arabinitol [cytosol] | several | - | - | -
L-alanine transport via ABC system | ATP [cytosol] + H2O [cytosol] + L-Alanine [extracellular space] => ADP [cytosol] + L-Alanine [cytosol] + H+ [cytosol] + Phosphate [cytosol] | several | - | BED41_RS03690 [WP_066743230_1] and BED41_RS03695 [WP_066743231_1] and BED41_RS03710 [WP_066743233_1] and BED41_RS13925 [WP_066747614_1] and BED41_RS03700 [WP_084002234_1] | -
Calcium efflux  via ABC system | ATP [cytosol] + Calcium [cytosol] + H2O [cytosol] => ADP [cytosol] + H+ [cytosol] + Phosphate [cytosol] + Calcium [extracellular space] | several | 3.6.3, 3.6.3.8 | BED41_RS01585 [WP_066742212_1] | -
Cadmium transport out via ABC system | ATP [cytosol] + Cadmium [cytosol] + H2O [cytosol] => ADP [cytosol] + H+ [cytosol] + Phosphate [cytosol] + Cadmium [extracellular space] | several | 3.6.3.46 | BED41_RS09150 [WP_066745093_1] or BED41_RS01455 [WP_084002180_1] | -
Chloride transport via proton antiport (2:1) (periplasm) | H+ [cytosol] + 2 Chloride [extracellular space] <=> 2 Chloride [cytosol] + H+ [extracellular space] | several | - | - | -
Cobalt transport via ABC system | ATP [cytosol] + H2O [cytosol] + Co2+ [extracellular space] => ADP [cytosol] + Co2+ [cytosol] + H+ [cytosol] + Phosphate [cytosol] | several | - | BED41_RS05230 [WP_066743781_1] and BED41_RS05235 [WP_066743787_1] and BED41_RS05240 [WP_066743789_1] | -
Cytosine transport in via proton symport | Cytosine [extracellular space] + H+ [extracellular space] => Cytosine [cytosol] + H+ [cytosol] | several | - | codB [WP_066745431_1] or cytX [WP_066749281_1] | -
Copper export via ATPase | ATP [cytosol] + Cu2+ [cytosol] + H2O [cytosol] => ADP [cytosol] + H+ [cytosol] + Phosphate [cytosol] + Cu2+ [extracellular space] | several | 3.6.3.4 | BED41_RS15880 [WP_066748612_1] | -
Diacetyl transport out via proton antiport | H+ [extracellular space] + Diacetyl [cytosol] => H+ [cytosol] + Diacetyl [extracellular space] | several | - | - | -
D-alanine transport via proton symport | D-Alanine [extracellular space] + H+ [extracellular space] <=> D-Alanine [cytosol] + H+ [cytosol] | several | - | BED41_RS10775 [WP_066745924_1] or BED41_RS14245 [WP_066747779_1] or BED41_RS14375 [WP_066747847_1] | -
Dodecanoate transport via proton symport | Dodecanoate (n-C12:0) [periplasm] + H+ [periplasm] => Dodecanoate (n-C12:0) [cytosol] + H+ [cytosol] | several | - | - | -
Dipeptide transport via ABC system  cgly | ATP [cytosol] + H2O [cytosol] + Cys-Gly [extracellular space] => ADP [cytosol] + Cys-Gly [cytosol] + H+ [cytosol] + Phosphate [cytosol] | several | - | BED41_RS04405 [WP_066743487_1] and BED41_RS04415 [WP_066743491_1] and BED41_RS04420 [WP_066743492_1] and BED41_RS04425 [WP_066743494_1] | -
D-serine transport via proton symport | H+ [extracellular space] + D-Serine [extracellular space] <=> H+ [cytosol] + D-Serine [cytosol] | several | - | BED41_RS14245 [WP_066747779_1] | -
Ethanolamine transport inout via proton symport | Ethanolamine [extracellular space] + H+ [extracellular space] => Ethanolamine [cytosol] + H+ [cytosol] | several | - | BED41_RS04195 [WP_066743407_1] | -
Iron (II) transport via ABC system | ATP [cytosol] + H2O [cytosol] + Fe2+ [extracellular space] => ADP [cytosol] + Fe2+ [cytosol] + H+ [cytosol] + Phosphate [cytosol] | several | - | feoB [WP_066748462_1] or BED41_RS11665 [WP_084002431_1] or (BED41_RS15585 [WP_066748460_1] and feoB [WP_066748462_1]) or (BED41_RS04740 [WP_066743599_1] and BED41_RS11525 [WP_066746354_1] and BED41_RS11530 [WP_066746362_1]) | -
Iron (III) transport via ABC system | ATP [cytosol] + H2O [cytosol] + Fe3+ [extracellular space] => ADP [cytosol] + Fe3+ [cytosol] + H+ [cytosol] + Phosphate [cytosol] | several | 3.6.3.30 | (abc-f [WP_066746561_1] and BED41_RS13555 [WP_066747417_1] and BED41_RS15360 [WP_066748348_1]) or (BED41_RS12070 [WP_066746635_1] and BED41_RS12075 [WP_066746639_1] and BED41_RS12080 [WP_066746641_1]) or (BED41_RS12070 [WP_066746635_1] and BED41_RS12080 [WP_066746641_1] and BED41_RS15360 [WP_066748348_1]) or (BED41_RS12075 [WP_066746639_1] and BED41_RS12080 [WP_066746641_1] and BED41_RS15365 [WP_066748351_1]) or (BED41_RS12080 [WP_066746641_1] and BED41_RS15360 [WP_066748348_1] and BED41_RS15365 [WP_066748351_1]) | -
Formate transport in via proton symport | Formate [extracellular space] + H+ [extracellular space] => Formate [cytosol] + H+ [cytosol] | several | - | WP_084002236.1 | -
Fumarate reversible transport via symport | Fumarate [extracellular space] + H+ [extracellular space] <=> Fumarate [cytosol] + H+ [cytosol] | several | - | BED41_RS15595 [WP_066748464_1] | -
Galactitol transport via PEP:Pyr PTS | Phosphoenolpyruvate [cytosol] + Galactitol [extracellular space] => Galactitol 1-phosphate [cytosol] + Pyruvate [cytosol] | several | - | - | -
D-galacturonate transport via proton symport, reversible | D-Galacturonate [extracellular space] + H+ [extracellular space] <=> D-Galacturonate [cytosol] + H+ [cytosol] | several | - | BED41_RS12185 [WP_066746708_1] | -
D-gluconate transport via proton symport, reversible | D-Gluconate [extracellular space] + H+ [extracellular space] <=> D-Gluconate [cytosol] + H+ [cytosol] | several | - | WP_066742758.1 | -
D-glucuronate transport via proton symport, reversible | D-Glucuronate [extracellular space] + H+ [extracellular space] <=> D-Glucuronate [cytosol] + H+ [cytosol] | several | - | BED41_RS10215 [WP_066745633_1] or BED41_RS12185 [WP_066746708_1] | -
L glutamate transport via proton symport  reversible | L-Glutamate [extracellular space] + H+ [extracellular space] <=> L-Glutamate [cytosol] + H+ [cytosol] | several | - | BED41_RS06435 [WP_066744200_1] or gltS [WP_066744833_1] or BED41_RS15595 [WP_066748464_1] | -
Na+/glutamate symport | L-Glutamate [extracellular space] + Sodium [extracellular space] => L-Glutamate [cytosol] + Sodium [cytosol] | several | - | BED41_RS06435 [WP_066744200_1] or gltS [WP_066746406_1] | -
Glycine betaine transport via proton symport, reversible | Glycine betaine [extracellular space] + H+ [extracellular space] <=> Glycine betaine [cytosol] + H+ [cytosol] | several | - | BED41_RS11295 [WP_066746231_1] or BED41_RS15005 [WP_066748194_1] | -
Hexadecanoate transport via proton symport | H+ [periplasm] + Hexadecanoate (n-C16:0) [periplasm] => H+ [cytosol] + Hexadecanoate (n-C16:0) [cytosol] | several | - | - | -
Ydroxyphenylacetate transport in via proton symporter | H+ [extracellular space] + 4-Hydroxyphenylacetate [extracellular space] <=> H+ [cytosol] + 4-Hydroxyphenylacetate [cytosol] | several | - | - | -
Indoleacetaldehyde transport  extracellular | Indole 3 acetaldehyde [cytosol] <=> Indole 3 acetaldehyde [extracellular space] | several | - | - | -
L-isoleucine transport via ABC system | ATP [cytosol] + H2O [cytosol] + L-Isoleucine [extracellular space] => ADP [cytosol] + H+ [cytosol] + L-Isoleucine [cytosol] + Phosphate [cytosol] | several | - | BED41_RS03690 [WP_066743230_1] and BED41_RS03695 [WP_066743231_1] and BED41_RS03710 [WP_066743233_1] and BED41_RS13925 [WP_066747614_1] and BED41_RS03700 [WP_084002234_1] | -
Potassium transport via uniport (facilitated diffusion) | Potassium [extracellular space] => Potassium [cytosol] | several | - | BED41_RS03960 [WP_066743319_1] | -
L-leucine transport via ABC system | ATP [cytosol] + H2O [cytosol] + L-Leucine [extracellular space] => ADP [cytosol] + H+ [cytosol] + L-Leucine [cytosol] + Phosphate [cytosol] | several | - | (BED41_RS01985 [WP_066742430_1] and BED41_RS08710 [WP_066744927_1] and BED41_RS08725 [WP_066744930_1] and BED41_RS12755 [WP_066747008_1] and BED41_RS13925 [WP_066747614_1]) or (BED41_RS03690 [WP_066743230_1] and BED41_RS03695 [WP_066743231_1] and BED41_RS03710 [WP_066743233_1] and BED41_RS13925 [WP_066747614_1] and BED41_RS03700 [WP_084002234_1]) | -
L-leucine transport in via sodium symport | L-Leucine [periplasm] + Sodium [periplasm] <=> L-Leucine [cytosol] + Sodium [cytosol] | several | - | - | -
Malate HNa lactate antiporter | L-Lactate [cytosol] + Sodium [cytosol] + 2 H+ [extracellular space] + L-Malate [extracellular space] => 2 H+ [cytosol] + L-Malate [cytosol] + L-Lactate [extracellular space] + Sodium [extracellular space] | several | - | nhaC [WP_066748162_1] | -
L malate reversible transport via proton symport | H+ [extracellular space] + L-Malate [extracellular space] <=> H+ [cytosol] + L-Malate [cytosol] | several | - | BED41_RS15595 [WP_066748464_1] | -
Na+/malate symporter | L-Malate [extracellular space] + Sodium [extracellular space] => L-Malate [periplasm] + Sodium [periplasm] | several | - | - | -
Maltose transport via ABC system | ATP [cytosol] + H2O [cytosol] + Maltose [extracellular space] => ADP [cytosol] + H+ [cytosol] + Maltose [cytosol] + Phosphate [cytosol] | several | 3.6.3.19 | - | -
MAN1P transport inout via proton symport | H+ [extracellular space] + D-Mannose 1-phosphate [extracellular space] <=> H+ [cytosol] + D-Mannose 1-phosphate [cytosol] | several | - | - | -
L-methionine transport via ABC system | ATP [cytosol] + H2O [cytosol] + L-Methionine [extracellular space] => ADP [cytosol] + H+ [cytosol] + L-Methionine [cytosol] + Phosphate [cytosol] | several | - | ftsE [WP_066744876_1] and BED41_RS14590 [WP_066747956_1] and BED41_RS14595 [WP_066747959_1] | -
Magnesium transport via ABC system | ATP [cytosol] + H2O [cytosol] + Magnesium [extracellular space] => ADP [cytosol] + H+ [cytosol] + Magnesium [cytosol] + Phosphate [cytosol] | several | 3.6.3.2 | BED41_RS02750 [WP_034441789_1] | -
Molybdate transport via ABC system | ATP [cytosol] + H2O [cytosol] + Molybdate [extracellular space] => ADP [cytosol] + H+ [cytosol] + Molybdate [cytosol] + Phosphate [cytosol] | several | 3.6.3.29 | BED41_RS00790 [WP_066741827_1] and modB [WP_066741829_1] and modA [WP_066741832_1] | -
Methanesulfonate transport via ABC system | ATP [cytosol] + H2O [cytosol] + Methanesulfonate [extracellular space] => ADP [cytosol] + H+ [cytosol] + Methanesulfonate [cytosol] + Phosphate [cytosol] | several | - | BED41_RS01730 [WP_066742288_1] and BED41_RS08880 [WP_066744985_1] and BED41_RS08885 [WP_066744986_1] | -
Sodium proton antiporter (H:NA is 2) | Sodium [cytosol] + 2 H+ [extracellular space] => 2 H+ [cytosol] + Sodium [extracellular space] | several | - | BED41_RS08735 [WP_066744935_1] or (BED41_RS08540 [WP_066744863_1] and WP_084002239.1) | -
Nitrate transport in via proton symport | H+ [extracellular space] + Nitrate [extracellular space] => H+ [cytosol] + Nitrate [cytosol] | several | - | - | -
O-antigen unit (O5) translocase | H+ [periplasm] + Undecaprenyl diphosphate galactose-rhamnose-mannose-abequose-acetyl [cytosol] => H+ [cytosol] + Undecaprenyl diphosphate galactose-rhamnose-mannose-abequose-acetyl [periplasm] | several | - | - | -
O-antigen unit (O5) translocase | Undecaprenyl diphosphate galactose-rhamnose-mannose-abequose-acetyl [periplasm] => Undecaprenyl diphosphate galactose-rhamnose-mannose-abequose-acetyl [extracellular space] | several | - | - | -
Octadecanoate transport via proton symport | H+ [periplasm] + Octadecanoate (n-C18:0) [periplasm] => H+ [cytosol] + Octadecanoate (n-C18:0) [cytosol] | several | - | - | -
Octadecenoate transport via proton symport | H+ [periplasm] + Octadecenoate (n-C18:1) [periplasm] => H+ [cytosol] + Octadecenoate (n-C18:1) [cytosol] | several | - | - | -
Phosphate transport via ABC system | ATP [cytosol] + H2O [cytosol] + Phosphate [extracellular space] => ADP [cytosol] + H+ [cytosol] + 2 Phosphate [cytosol] | several | 3.6.3.27 | BED41_RS00145 [WP_066741521_1] or WP_084002391.1 or (BED41_RS10055 [WP_066745548_1] and WP_066749226.1 and WP_084002391.1 and pstC [WP_084002392_1]) | -
Phosphate transport in/out via three Na+ symporter | 3 Sodium [extracellular space] + Phosphate [extracellular space] => 3 Sodium [cytosol] + Phosphate [cytosol] | several | - | BED41_RS08625 [WP_066744892_1] | -
Ferredoxin:NAD oxidoreductase ( 2 protons traslocation) | 3 H+ [cytosol] + NAD+ [cytosol] + Ferredoxin (reduced form 4:2) [cytosol] => NADH [cytosol] + 2 H+ [extracellular space] + Ferredoxin (oxidized form 4:2) [cytosol] | several | - | rsxC [WP_066748644_1] and BED41_RS15975 [WP_066748646_1] and rsxE [WP_066748648_1] and rsxA [WP_066748651_1] and BED41_RS15990 [WP_066748654_1] and WP_066749411.1 | -
Sulfate transport in via proton symport | H+ [extracellular space] + Sulfate [extracellular space] => H+ [cytosol] + Sulfate [cytosol] | several | - | WP_084002427.1 | -
Sulfur diffusion | Sulfur [extracellular space] <=> Sulfur [cytosol] | several | - | none (spontaneous) | -
Thymine transport inout via proton symport | H+ [extracellular space] + Thymine [extracellular space] <=> H+ [cytosol] + Thymine [cytosol] | several | - | - | -
Tetradecanoate transport via proton symport | H+ [periplasm] + Tetradecanoate (n-C14:0) [periplasm] => H+ [cytosol] + Tetradecanoate (n-C14:0) [cytosol] | several | - | - | -
Uracil transport in via proton symport | H+ [extracellular space] + Uracil [extracellular space] => H+ [cytosol] + Uracil [cytosol] | several | - | BED41_RS13790 [WP_066747540_1] | -
Urate permease | H+ [extracellular space] + Urate [extracellular space] <=> H+ [cytosol] + Urate [cytosol] | several | - | BED41_RS13790 [WP_066747540_1] | -
L-valine transport via ABC system | ATP [cytosol] + H2O [cytosol] + L-Valine [extracellular space] => ADP [cytosol] + H+ [cytosol] + Phosphate [cytosol] + L-Valine [cytosol] | several | - | BED41_RS03690 [WP_066743230_1] and BED41_RS03695 [WP_066743231_1] and BED41_RS03710 [WP_066743233_1] and BED41_RS13925 [WP_066747614_1] and BED41_RS03700 [WP_084002234_1] | -
Xanthine transport in via proton symport | H+ [extracellular space] + Xanthine [extracellular space] => H+ [cytosol] + Xanthine [cytosol] | several | - | BED41_RS13790 [WP_066747540_1] or BED41_RS13870 [WP_066747587_1] | -

Subsystem: Transport